Glycosaminoglycan biosynthesis - heparan sulfate / heparin - Babylonia areolata (ivory shell)
KEGG pathway barl00534
Organism: Babylonia areolata (ivory shell) (Eukaryotes > Animals > other Protostomes > Mollusks)
The steps and any description are KEGG's general ones. This genome's genes are matched to them by orthology.
Only part of this genome's gene assignments is listed here.
Class: Metabolism > Glycan biosynthesis and metabolism

[Glycosaminoglycan biosynthesis, linkage tetrasaccharide (module M00057, partly present)]
1. [Protein]-L-serine => (Xyl)1 (Ser)1. UDP-D-xylose + [Protein]-L-serine <=> UDP + G00154 (R05925, EC 2.4.2.26). Catalysed by protein xylosyltransferase: 143292462.
2. (Xyl)1 (Ser)1 => (Gal)1 (Xyl)1 (Ser)1. UDP-D-galactose + G00154 <=> UDP + G00155 (R05926, EC 2.4.1.133). Catalysed by xylosylprotein 4-beta-galactosyltransferase: 143293689.
3. (Gal)1 (Xyl)1 (Ser)1 => (Gal)2 (Xyl)1 (Ser)1. Reaction R05927.
4. (Gal)2 (Xyl)1 (Ser)1 => (Gal)2 (GlcA)1 (Xyl)1 (Ser)1. Reaction R05928.

[Further reactions]
- (Gal)2 (GlcA)1 (GlcNAc)1 (Xyl)1 (Ser)1 => (Gal)2 (GlcA)2 (GlcNAc)1 (Xyl)1 (Ser)1. UDP-D-glucuronate + G00162 <=> UDP + G00163 (R05935, EC 2.4.1.225). Catalysed by glucuronyl/N-acetylglucosaminyl transferase EXT2: 143297733.
- G00164 + UDP-D-glucuronate <=> G00165 + UDP (R10138, EC 2.4.1.225). Catalysed by glucuronyl/N-acetylglucosaminyl transferase EXT2: 143297733.
- G00165 + UDP-N-acetyl-D-glucosamine <=> G13062 + UDP (R10139, EC 2.4.1.224). Catalysed by glucuronyl/N-acetylglucosaminyl transferase EXT2: 143297733.

[Other genes on the map]
- 143302047: heparosan-N-sulfate-glucuronate 5-epimerase [K01793; EC 5.1.3.17]
- 143292485: heparan sulfate N-deacetylase/N-sulfotransferase NDST2 [K02577; EC 3.5.1.-, 2.8.2.8]
- 143288809: heparan sulfate 6-O-sulfotransferase HS6ST3 [K08103; EC 2.8.2.-]

[Modules complete in this genome]
- Glycosaminoglycan biosynthesis, heparan sulfate backbone (M00059)
